Protoheme biosynthesis in Pseudomonas syringae pv. syringae B728a

Class: Porphyrin-containing compound metabolism. Proteins placed by automatic annotation (unreviewed entries).

Other members. Genes: Psyr_0059 (Q500N9)
